Phospholipid biosynthesis I

Organism: Helianthus annuus
Source: Plant Reactome R-HAN-1119402; GO: phospholipid biosynthetic process (GO:0008654)

Inferred computationally, by protein orthology, from the curated rice pathway; names of forms and residue numbers follow that pathway's proteins.

Part of: Fatty acid and lipid metabolism

Steps, following the curated links (steps without a link are placed after those that make their inputs):

Step 1. G3P from DHAP
Equation: DHAP + H+ + NAD(P)H -> G3P + NAD(P)+
Location: cytosol
Where:
  DHAP = glycerone phosphate(2-)
  G3P = sn-glycerol 3-phosphate(2-)

Step 2. Synthesis of 1-acyl-sn-glycerol-3-phosphate
Equation: G3P + acyl-CoA -> 1-acyl LPA + CoA-SH
Location: cytosol
Catalysed by: Homologues of Glycerol-3-phosphate-O-acyltransferase [endoplasmic reticulum membrane], glycerol-3-phosphate O-acyltransferase activity (EC 2.3.1.15)
Where:
  1-acyl LPA = 1-acyl-sn-glycerol 3-phosphate
  CoA-SH = coenzyme A(4-)
  Homologues of Glycerol-3-phosphate-O-acyltransferase = any of HanXRQr2_Chr08g0353691, LOC110904838, LOC110890136

Step 3. Synthesis of phosphatidic acid
Equation: 1-acyl LPA + acyl-CoA -> PA + CoA-SH
Location: cytosol
Catalysed by: Homologues of 1-acylglycerol-3-phosphate acyltransferase [endoplasmic reticulum membrane], 1-acylglycerol-3-phosphate O-acyltransferase activity (EC 2.3.1.51)
Where:
  PA = phosphatidate(2-)
  Homologues of 1-acylglycerol-3-phosphate acyltransferase = any of LOC110868355, HanXRQr2_Chr13g0571841, LOC110884714, LOC110866626, LOC110897582
Leads to: step 4

Step 4. CDP-DAG synthesis
Equation: CTP [cytosol] + PA [cytosol] -> CDP-DAG [endoplasmic reticulum membrane] + PPi [cytosol]
Catalysed by: Homologues of phosphatidate cytidylyltransferase [endoplasmic reticulum membrane], phosphatidate cytidylyltransferase activity (EC 2.7.7.41)
Where:
  CDP-DAG = CDP-diacylglycerol(2-)
  Homologues of phosphatidate cytidylyltransferase = any of LOC110939590, LOC110918509, LOC110942105, LOC110910723, LOC110873609
Leads to: step 5
Leads on, in another pathway, to: CDP-diacylglycerol+glycerol-3-phosphate-->phosphatidylglycerol phosphate+CMP (in Cardiolipin biosynthesis)

Step 5. Synthesis of phosphatidylserine
Equation: L-Ser [cytosol] + CDP-DAG [endoplasmic reticulum membrane] -> CMP [cytosol] + PS [endoplasmic reticulum membrane]
Catalysed by: Homologues of CDP-DAG-serine O-phosphatidyltransferase [endoplasmic reticulum membrane], CDP-diacylglycerol-serine O-phosphatidyltransferase activity (EC 2.7.8.8)
Where:
  L-Ser = L-serine zwitterion
  CMP = cytidine 5'-monophosphate(2-)
  PS = 3-sn-phosphatidyl-L-serine
  Homologues of CDP-DAG-serine O-phosphatidyltransferase = any of LOC110921798, LOC110904860

Step 6. Decarboxylation of phosphatidylserine
Equation: PS [mitochondrial inner membrane] -> PE [mitochondrial inner membrane] + CO2 [mitochondrial matrix]
Catalysed by: Phosphatidylserine decarboxylase [mitochondrial inner membrane], phosphatidylserine decarboxylase activity (EC 4.1.1.65)
Where:
  PE = phosphatidylethanolamine zwitterion
  Phosphatidylserine decarboxylase = any of LOC110916300, Homologues of Phosphatidylserine decarboxylase
  Homologues of Phosphatidylserine decarboxylase = any of LOC110890321, LOC110928892

Step 7. Synthesis of 1-acyl-sn-glycerol-3-phosphate
Equation: acyl-CoA [chloroplast stroma] + G3P [chloroplast stroma] -> 1-acyl-sn-glycerol-3-phosphate [chloroplast envelope] + CoA-SH [chloroplast stroma]
Catalysed by: Homologues of Glycerol-3-phosphate-O-acyltransferase [chloroplast stroma], glycerol-3-phosphate O-acyltransferase activity (EC 2.3.1.15)

Step 8. Synthesis of phosphatidic acid
Equation: 1-acyl-sn-glycerol-3-phosphate [chloroplast envelope] + acyl-CoA [chloroplast stroma] -> PA [chloroplast envelope] + CoA-SH [chloroplast stroma]
Catalysed by: Homologues of 1-acylglycerol-3-phosphate acyltransferase [chloroplast envelope], 1-acylglycerol-3-phosphate O-acyltransferase activity (EC 2.3.1.51)

Step 9. DHAP from G3P
Equation: G3P + NAD(P)+ -> DHAP + H+ + NAD(P)H
Location: cytosol
Catalysed by: Glycerol-3-phosphate dehydrogenase, glycerol-3-phosphate dehydrogenase [NAD(P)+] activity (EC 1.1.1.94)
Where:
  Glycerol-3-phosphate dehydrogenase = any of LOC110878373, LOC110937962

Genes (25): HanXRQr2_Chr08g0353691, HanXRQr2_Chr13g0571841, LOC110865002, LOC110866626, LOC110868355, LOC110873609, LOC110878373, LOC110884714, LOC110890136, LOC110890321, LOC110897582, LOC110899435, LOC110903942, LOC110904838, LOC110904860, LOC110910723, LOC110912534, LOC110916300, LOC110918509, LOC110921798, LOC110928892, LOC110930224, LOC110937962, LOC110939590, LOC110942105